RNA biosynthesis > RNA polymerase II-dependent transcription > transcription initiation > TFIIa basal transcription factor heterodimer > small subunit
Medicago truncatula, MapMan bin assignment (PLAZA 5.0)

Identifier: 15.3.3.1.2
Parent bin: RNA biosynthesis > RNA polymerase II-dependent transcription > transcription initiation > TFIIa basal transcription factor heterodimer

Genes assigned to this bin (2):
- Medtr7g005540
- Medtr5g066740
